Menaquinone biosynthesis in Photobacterium sanctipauli

Class: Quinol/quinone metabolism. Proteins placed by automatic annotation (unreviewed entries).

Sub-pathway: menaquinol from 1,4-dihydroxy-2-naphthoate
Step 1 of 2: 1,4-dihydroxy-2-naphthoate polyprenyltransferase (EC 2.5.1.74). Genes: menA (C9I98_12855, A0A2T3NSN9)
  an all-trans-polyprenyl diphosphate + 1,4-dihydroxy-2-naphthoate + H(+) = a 2-demethylmenaquinol + CO2 + diphosphate [RHEA:26478]
Step 2 of 2: demethylmenaquinone methyltransferase (EC 2.1.1.163); 2-methoxy-6-polyprenyl-1,4-benzoquinol methylase (EC 2.1.1.201). Genes: ubiE (C9I98_13525, A0A2T3NT38)
  a 2-demethylmenaquinol + S-adenosyl-L-methionine = a menaquinol + S-adenosyl-L-homocysteine + H(+) [RHEA:42640]
  a 2-methoxy-6-(all-trans-polyprenyl)benzene-1,4-diol + S-adenosyl-L-methionine = a 5-methoxy-2-methyl-3-(all-trans-polyprenyl)benzene-1,4-diol + S-adenosyl-L-homocysteine + H(+) [RHEA:28286]

Not placed at a step:
Member: o-succinylbenzoate synthase (EC 4.2.1.113). Genes: menC (C9I98_03380, A0A2T3NXT4)
  (1R,6R)-6-hydroxy-2-succinyl-cyclohexa-2,4-diene-1-carboxylate = 2-succinylbenzoate + H2O [RHEA:10196]
Member: isochorismate synthase (EC 5.4.4.2). Genes: menF (C9I98_03365, A0A2T3NXJ7)
  chorismate = isochorismate [RHEA:18985]
Member: 2-succinyl-5-enolpyruvyl-6-hydroxy-3-cyclohexene-1-carboxylic-acid synthase (EC 2.2.1.9). Genes: menD (C9I98_03370, A0A2T3NXM3)
  isochorismate + 2-oxoglutarate + H(+) = 5-enolpyruvoyl-6-hydroxy-2-succinyl-cyclohex-3-ene-1-carboxylate + CO2 [RHEA:25593]
Member: 2-succinyl-6-hydroxy-2,4-cyclohexadiene-1-carboxylate synthase (EC 4.2.99.20). Genes: menH (C9I98_03375, A0A2T3NXI6)
  5-enolpyruvoyl-6-hydroxy-2-succinyl-cyclohex-3-ene-1-carboxylate = (1R,6R)-6-hydroxy-2-succinyl-cyclohexa-2,4-diene-1-carboxylate + pyruvate [RHEA:25597]
Member: 1,4-dihydroxy-2-naphthoyl-CoA synthase (EC 4.1.3.36). Genes: menB (C9I98_24760, A0A2T3NAH8)
  2-succinylbenzoyl-CoA + H(+) = 1,4-dihydroxy-2-naphthoyl-CoA + H2O [RHEA:26562]
